A KEGG organism pathway
Organism: Sporosarcina thermotolerans (Prokaryotes > Bacteria > Bacilli > Sporosarcina)
Derived from the reference map by orthology, which does not show that the pathway is active here.
Only part of this genome's gene assignments is listed here.

[Reactions]
* trans,trans-Farnesyl diphosphate => Presqualene diphosphate. 2 trans,trans-Farnesyl diphosphate <=> Diphosphate + Presqualene diphosphate (R00702, EC 2.5.1.21). Catalysed by farnesyl-diphosphate farnesyltransferase: QNH10_06520.
* Presqualene diphosphate => Squalene. Presqualene diphosphate + NADPH + H+ <=> Diphosphate + Squalene + NADP+ (R02872, EC 2.5.1.21). Catalysed by farnesyl-diphosphate farnesyltransferase: QNH10_06520.

The pathway described above: Steroid biosynthesis - Sporosarcina thermotolerans
KEGG pathway stho00100
Class: Metabolism > Lipid metabolism
